Oleoresin sesquiterpene volatiles biosynthesis

Organism: Lathyrus sativus
Source: Plant Reactome R-LST-1119328; GO: sesquiterpene biosynthetic process (GO:0051762)

Inferred computationally, by protein orthology, from the curated rice pathway; names of forms and residue numbers follow that pathway's proteins.

Parent pathway: Secondary metabolism

Steps:

Reaction 1: trans->(E)-beta-caryophyllene+diphosphate
Equation: FAPP → PPi + (E)-beta-caryophyllene
Compartment: plastid stroma
Enzyme or catalyst: Homologues of ent-sandaracopimaradiene synthase (LOC_OS12G30824.1), carbon-oxygen lyase activity, acting on phosphates (EC 4.2.3)
Where:
  FAPP = 2-trans,6-trans-farnesyl diphosphate(3-)
  (E)-beta-caryophyllene = (-)-beta-caryophyllene
  Homologues of ent-sandaracopimaradiene synthase (LOC_OS12G30824.1) = any of gene-LATHSAT_LOCUS4192, gene-LATHSAT_LOCUS4194

Members (2): gene-LATHSAT_LOCUS4192, gene-LATHSAT_LOCUS4194